Pathway: Phenylalanine metabolism - Penaeus vannamei (Pacific white shrimp)
KEGG pathway pvm00360
Organism: Penaeus vannamei (Pacific white shrimp) (Eukaryotes > Animals > other Arthropods > Crustaceans)
Projected from a reference pathway through KEGG orthologs, so not all of it need apply to this organism.
Class: Metabolism > Amino acid metabolism

[Reactions]
* Phenylpyruvate <=> L-Phenylalanine. L-Phenylalanine + 2-Oxoglutarate <=> Phenylpyruvate + L-Glutamate (R00694, EC 2.6.1.1, 2.6.1.5). Catalysed by tyrosine aminotransferase: 113800061; aspartate aminotransferase, cytoplasmic: Got1 (113830463); aspartate aminotransferase, mitochondrial: Got2 (113812988).
* Phenylacetaldehyde <=> Phenylacetic acid. Phenylacetaldehyde + NAD+ + H2O <=> Phenylacetic acid + NADH + H+ (R02536, EC 1.2.1.5). Catalysed by aldehyde dehydrogenase (NAD(P)+): Aldh-III (113807648), 113825730.
* Phenylacetaldehyde <=> Phenylacetic acid. Phenylacetaldehyde + NADP+ + H2O <=> Phenylacetic acid + NADPH + H+ (R02537, EC 1.2.1.5). Catalysed by aldehyde dehydrogenase (NAD(P)+): Aldh-III, 113825730.
* Phenylpyruvate <=> 2-Hydroxy-3-phenylpropenoate (R01378, EC 5.3.2.1). Catalysed by phenylpyruvate tautomerase: 113803305.
* L-Phenylalanine => Phenethylamine. L-Phenylalanine <=> Phenethylamine + CO2 (R00699, EC 4.1.1.28). Catalysed by aromatic-L-amino-acid/L-tryptophan decarboxylase: 113819273, Ddc (113822883).
* Phenethylamine <=> Phenylacetaldehyde. Phenethylamine + Oxygen + H2O <=> Phenylacetaldehyde + Ammonia + Hydrogen peroxide (R02613, EC 1.4.3.4). Catalysed by monoamine oxidase: shps (113821778).
* L-Phenylalanine => L-Tyrosine. Tetrahydrobiopterin + L-Phenylalanine + Oxygen <=> Dihydrobiopterin + L-Tyrosine + H2O (R01795, EC 1.14.16.1). Catalysed by phenylalanine-4-hydroxylase: Hn (113809419).

[Compounds on the reference map, across all species]
Pyruvate; Acetyl-CoA; Succinate; L-Phenylalanine; L-Tyrosine; Acetaldehyde; Succinyl-CoA; Fumarate; Phenylpyruvate; trans-Cinnamate; Benzoyl-CoA; Phenylacetyl-CoA; 2-Hydroxy-2,4-pentadienoate; Phenylacetaldehyde; 4-Hydroxyphenylacetate; 3-(2-Hydroxyphenyl)propanoate; trans-2-Hydroxycinnamate; alpha-Oxo-benzeneacetic acid; 3-Oxoadipyl-CoA; D-Phenylalanine; 2-Phenylacetamide; 2-Hydroxy-3-phenylpropenoate; N-Acetyl-L-phenylalanine; 4-Hydroxy-2-oxopentanoate; 3-(2,3-Dihydroxyphenyl)propanoate; Phenylacetylglutamine; 2-Hydroxy-6-oxonona-2,4-diene-1,9-dioate; Phenethylamine; 3-Hydroxyphenylacetate; Phenylacetylglycine; Phenyllactate; Phenylpropanoate; 2-Hydroxyphenylacetate; Phenylethyl alcohol; 2,6-Dihydroxyphenylacetate; Phenylacetic acid; 3-(3-Hydroxyphenyl)propanoic acid; cis-3-(Carboxy-ethyl)-3,5-cyclo-hexadiene-1,2-diol; trans-3-Hydroxycinnamate; cis-3-(3-Carboxyethenyl)-3,5-cyclohexadiene-1,2-diol; trans-2,3-Dihydroxycinnamate; 2-Hydroxy-6-ketononatrienedioate; 5-Carboxy-2-pentenoyl-CoA; (3S)-3-Hydroxyadipyl-CoA; Phenylglyoxylyl-CoA; 3-Oxo-5,6-dehydrosuberyl-CoA; 3-Oxo-5,6-dehydrosuberyl-CoA semialdehyde; 2-Oxepin-2(3H)-ylideneacetyl-CoA; 2-(1,2-Epoxy-1,2-dihydrophenyl)acetyl-CoA

[Related pathways]
* Glycolysis / Gluconeogenesis; Citrate cycle (TCA cycle); Tyrosine metabolism; Phenylalanine, tyrosine and tryptophan biosynthesis
